Pathway: Vitamin digestion and absorption - Megalobrama amblycephala (Wuchang bream)
KEGG pathway mamb04977
Organism: Megalobrama amblycephala (Wuchang bream) (Eukaryotes > Animals > Fishes > Cypriniformes)
Projected from a reference pathway through KEGG orthologs, so not all of it need apply to this organism.
Class: Organismal Systems > Digestive system

Vitamins are a diverse and chemically unrelated group of organic substances that share a common feature of being essential for normal health and well-being. They catalyze numerous biochemical reactions. Because humans and other mammals cannot synthesize these compounds (except for some synthesis of niacin), they must obtain them from exogenous sources via intestinal absorption. Vitamins are classified based on their solubility in water or fat. Most of the water-soluble vitamins are transported across the small intestinal membrane by carrier-mediated mechanisms, but vitamin B12, cobalamin, is transported by a receptor-mediated mechanism. Intestinal absorption of fat-soluble vitamins requires all of the processes needed for fat absorption. After digestion, these vitamins and the products of pancreatic hydrolysis of triglycerides (TG) are emulsified by bile salts to form mixed micelles which are taken up by intestinal enterocytes and incorporated into chylomicrons (CM). CM are then secreted into the lymphatic system, and finally moves into the plasma.

## Interactions and regulation (reference wiring, genes placed by orthology)
* Key: -> activation, -| inhibition, => induced expression, =| repressed expression, --- binding, -+- dissociation, ..> indirect effect, -/- lost interaction, ... state change.
* Cyanocobalamin/Methylcobalamin/Cobamide coenzyme --- cubn
* Cyanocobalamin/Methylcobalamin/Cobamide coenzyme --- mmachc
* tcn2 --- Cyanocobalamin/Methylcobalamin/Cobamide coenzyme
* Retinol --- rbp2a/rbp2b

## Genes
* si:dkey-30k22.5 (125271444): lecithin retinol acyltransferase family protein [K00678; EC 2.3.1.135]
* lrata (125272421): lecithin retinol acyltransferase a [K00678; EC 2.3.1.135]
* 125272763: lecithin retinol acyltransferase-like [K00678; EC 2.3.1.135]
* lratb.2 (125272764): lecithin retinol acyltransferase b, tandem duplicate 2 [K00678; EC 2.3.1.135]
* 125275859: LOW QUALITY PROTEIN: biotinidase-like [K01435; EC 3.5.1.12]
* 125276131: biotinidase-like [K01435; EC 3.5.1.12]
* abcc1 (125271823): multidrug resistance-associated protein 1 isoform X1 [K05665; EC 7.6.2.3]
* abcc6b.2 (125271837): multidrug resistance-associated protein 1 [K05665; EC 7.6.2.3]
* abcc6a (125274364): multidrug resistance-associated protein 1 isoform X1 [K05665; EC 7.6.2.3]
* abcd4 (125258356): ATP-binding cassette sub-family D member 4 isoform X1 [K05678; EC 7.6.2.8]
* apoa1b (125249313): apolipoprotein A-I [K08757]
* apoa1a (125266942): apolipoprotein A-I [K08757]
* zgc:162608 (125248359): apolipoprotein A-IV [K08760]
* scarb1 (125262394): scavenger receptor class B member 1 isoform X1 [K13885]
* slc5a6b (125268343): solute carrier family 5 (sodium-dependent multivitamin transporter), member 6 [K14386]
* slc5a6a (125278273): solute carrier family 5 (sodium-dependent multivitamin transporter), member 6 [K14386]
* apoba (125268905): apolipoprotein B [K14462]
* slc19a1 (125274469): solute carrier family 19 (folate transporter), member 1 [K14609]
* slc19a3a (125249781): solute carrier family 19 (thiamine transporter), member 2/3 [K14610]
* slc19a3b (125253940): solute carrier family 19 (thiamine transporter), member 2/3 [K14610]
* slc19a2 (125274254): solute carrier family 19 (thiamine transporter), member 2/3 [K14610]
* si:dkey-106n21.1 (125247745): solute carrier family 23 (nucleobase transporter), member 1 [K14611]
* slc23a1 (125252653): solute carrier family 23 (nucleobase transporter), member 1 [K14611]
* slc23a4 (125254234): solute carrier family 23 (nucleobase transporter), member 1 [K14611]
* slc46a1 (125248540): MFS transporter, PCFT/HCP family, solute carrier family 46 (folate transporter), member 1 [K14613]
* zgc:174356 (125269386): MFS transporter, PCFT/HCP family, solute carrier family 46 (folate transporter), member 1 [K14613]
* cubn (125257988): cubilin [K14616]
* lmbrd1 (125277344): LOW QUALITY PROTEIN: lysosomal cobalamin transport escort protein LMBD1 [K14617]
* mmachc (125278835): cyanocobalamin reductase / alkylcobalamin dealkylase [K14618; EC 1.16.1.6, 2.5.1.151]
* tcn2 (125266491): transcobalamin-2 [K14619]
* slc52a3-2b (125243275): riboflavin transporter 2 [K14620]
* slc52a3-2a (125275443): riboflavin transporter 2 [K14620]
* slc52a3-1 (125279726): riboflavin transporter 2 [K14620]
* plb1 (125268813): phospholipase B1, membrane-associated isoform X1 [K14621; EC 3.1.1.4, 3.1.1.5]
* rbp2a (125249578): retinol binding protein 2 [K14622]
* rbp2b (125250332): retinol binding protein 2 [K14622]
